Tetrahydrofolate biosynthesis in Rhodococcus wratislaviensis

Class: Cofactor biosynthesis. Proteins placed by automatic annotation (unreviewed entries).

Sub-pathway: 2-amino-4-hydroxy-6-hydroxymethyl-7,8-dihydropteridine diphosphate from 7,8-dihydroneopterin triphosphate
Step 3 of 4: dihydroneopterin aldolase (EC 4.1.2.25); 7,8-dihydroneopterin oxygenase (EC 1.13.11.81). Genes: Rhow_002834 (A0A402C6R2)
  7,8-dihydroneopterin = 6-hydroxymethyl-7,8-dihydropterin + glycolaldehyde [RHEA:10540]
  7,8-dihydroneopterin + O2 = 7,8-dihydroxanthopterin + glycolaldehyde + formate + H(+) [RHEA:45332]
Step 4 of 4: 2-amino-4-hydroxy-6-hydroxymethyldihydropteridine diphosphokinase (EC 2.7.6.3). Genes: Rhow_002833 (A0A402C6T5)
  6-hydroxymethyl-7,8-dihydropterin + ATP = (7,8-dihydropterin-6-yl)methyl diphosphate + AMP + H(+) [RHEA:11412]

Sub-pathway: 7,8-dihydrofolate from 2-amino-4-hydroxy-6-hydroxymethyl-7,8-dihydropteridine diphosphate and 4-aminobenzoate
Step 1 of 2: dihydropteroate synthase (EC 2.5.1.15). Genes: Rhow_005988 (A0A402C054), Rhow_002835 (A0A402C6T2), Rhow_007672 (A0A402CIN0)
  (7,8-dihydropterin-6-yl)methyl diphosphate + 4-aminobenzoate = 7,8-dihydropteroate + diphosphate [RHEA:19949]

Sub-pathway: 5,6,7,8-tetrahydrofolate from 7,8-dihydrofolate
Step 1 of 1: dihydrofolate reductase (EC 1.5.1.3). Genes: Rhow_007219 (A0A402CHL2)
  (6S)-5,6,7,8-tetrahydrofolate + NADP(+) = 7,8-dihydrofolate + NADPH + H(+) [RHEA:15009]

Not placed at a step:
Other members. Genes: Rhow_003473 (A0A402C887)
